Pyruvate metabolism in Thauera chlorobenzoica 3CB1
Subsystem of EMBL GEMs Thauera chlorobenzoica 3CB1, a genome-scale metabolic model of Thauera chlorobenzoica 3CB1. It holds 9 reactions and 11 genes.
The model file names no subsystems; reactions are grouped by the subsystem or pathway that their identifiers have in BiGG, VMH, KEGG or MetaCyc, so a group may be only a fragment of its pathway.

1. Acetate kinase, EC 2.7.2.15
   Acetate + ATP <=> Acetyl phosphate + ADP  (cytosol)
   Genes: WP_075147222.1

2. Phosphotransacetylase, EC 2.3.1.8
   Acetyl-CoA + Phosphate <=> Acetyl phosphate + CoA  (cytosol)
   Genes: WP_075147223.1

3. Acetyl-CoA synthetase, EC 6.2.1.1
   Acetate + ATP + CoA => Acetyl-CoA + AMP + Diphosphate  (cytosol)
   Genes: WP_075147435.1 or WP_075147921.1 or WP_075148736.1

4. Aldose reductase (acetol)
   Acetol + H+ + NADPH => (S)-Propane-1,2-diol + NADP+  (cytosol)

5. D-Lactaldehyde NAD+ oxidoreductase (glutathione-formylating)
   Reduced glutathione + D-Lactaldehyde + NAD+ <=> H+ + (R)-S-Lactoylglutathione + NADH  (cytosol)
   Genes: WP_075147240.1

6. Oxaloacetate decarboxylase, EC 4.1.1.3
   H+ + Oxaloacetate => CO2 + Pyruvate  (cytosol)
   Genes: WP_075147917.1

7. Pyruvate decarboxylase, EC 4.1.1.1
   H+ + Pyruvate => Acetaldehyde + CO2  (cytosol)
   Genes: WP_075146653.1

8. Alcohol dehydrogenase  reverse rxn  acetaldehyde   ethanol, EC 1.1.1.71
   Acetaldehyde + H+ + NADH => Ethanol + NAD+  (cytosol)
   Genes: WP_075148149.1 or WP_075149112.1

9. Alcohol dehydrogenase (ethanol), EC 1.1.1.71
   Ethanol + NAD+ <=> Acetaldehyde + H+ + NADH  (cytosol)
   Genes: WP_075147240.1 or WP_075148149.1 or WP_075149112.1 or WP_075149113.1